Organism: Setaria viridis
Source: MapMan bin assignment (PLAZA 5.0)

Genes assigned to this bin (1):
- LOC117844184 (nuclear pore complex protein NUP205)

MapMan bin: Protein translocation > nucleus > nucleocytoplasmic transport > nuclear pore complex (NPC) > inner ring > scaffold nucleoporin (NUP205)
Identifier: 23.5.1.1.2.1
Parent bin: Protein translocation > nucleus > nucleocytoplasmic transport > nuclear pore complex (NPC) > inner ring
